Organism: Solitalea canadensis DSM 3403. Proteins placed by automatic annotation (unreviewed entries).

Sub-pathway: iminoaspartate from L-aspartate (oxidase route)
Step 1 of 1: L-aspartate oxidase (EC 1.4.3.16). Genes: Solca_3852 (H8KL32)
  L-aspartate + O2 = iminosuccinate + H2O2 [RHEA:25876]

Sub-pathway: nicotinate D-ribonucleotide from nicotinate
Step 1 of 1: nicotinate phosphoribosyltransferase (EC 6.3.4.21). Genes: pncB (Solca_2936, H8KNF7)
  5-phospho-alpha-D-ribose 1-diphosphate + nicotinate + ATP + H2O = nicotinate beta-D-ribonucleotide + ADP + phosphate + diphosphate [RHEA:36163]

Sub-pathway: quinolinate from L-kynurenine
Step 2 of 3: kynureninase (EC 3.7.1.3). Genes: kynU (Solca_1427, H8KVK8)
  3-hydroxy-L-kynurenine + H2O = 3-hydroxyanthranilate + L-alanine + H(+) [RHEA:25143]
  L-kynurenine + H2O = anthranilate + L-alanine + H(+) [RHEA:16813]

Sub-pathway: quinolinate from iminoaspartate
Step 1 of 1: quinolinate synthase (EC 2.5.1.72). Genes: nadA (Solca_3853, H8KL33)
  iminosuccinate + dihydroxyacetone phosphate = quinolinate + phosphate + 2 H2O + H(+) [RHEA:25888]

Sub-pathway: nicotinate D-ribonucleotide from quinolinate
Step 1 of 1: nicotinate-nucleotide diphosphorylase (carboxylating) (EC 2.4.2.19). Genes: Solca_2455 (H8KRH0)
  nicotinate beta-D-ribonucleotide + CO2 + diphosphate = quinolinate + 5-phospho-alpha-D-ribose 1-diphosphate + 2 H(+) [RHEA:12733]

Sub-pathway: deamido-NAD(+) from nicotinate D-ribonucleotide
Step 1 of 1: nicotinate-nucleotide adenylyltransferase (EC 2.7.7.18). Genes: nadD (Solca_3397, H8KX75)
  nicotinate beta-D-ribonucleotide + ATP + H(+) = deamido-NAD(+) + diphosphate [RHEA:22860]

Sub-pathway: NAD(+) from deamido-NAD(+) (L-Gln route)
Step 1 of 1: NAD(+) synthase (glutamine-hydrolyzing) (EC 6.3.5.1). Genes: nadE (Solca_3285, H8KWW6)
  deamido-NAD(+) + L-glutamine + ATP + H2O = L-glutamate + AMP + diphosphate + NAD(+) + H(+) [RHEA:24384]

Pathway: NAD(+) biosynthesis (cofactor biosynthesis) in Solitalea canadensis DSM 3403.
